Glycine biosynthesis in Chroococcidiopsis thermalis PCC 7203

Class: Amino-acid biosynthesis. Proteins placed by automatic annotation (unreviewed entries).

Sub-pathway: glycine from L-serine
Step 1 of 1: glycine hydroxymethyltransferase (EC 2.1.2.1). Genes: glyA (Chro_3071, K9U1N9)
  (6R)-5,10-methylene-5,6,7,8-tetrahydrofolate + glycine + H2O = (6S)-5,6,7,8-tetrahydrofolate + L-serine [RHEA:15481]
